Pathway: beta-Lactam resistance - Alkalicoccobacillus gibsonii
KEGG pathway bgi01501
Organism: Alkalicoccobacillus gibsonii (Prokaryotes > Bacteria > Bacilli > Alkalicoccobacillus)
Genes are placed on KEGG's reference pathway by orthology. The organism may not use every step.
Class: Human Diseases > Drug resistance: antimicrobial

The beta-lactam antibiotics are the most widely used group of antibiotics, which exert their effect by interfering with the structural crosslinking of peptidoglycans in bacterial cell walls. Over the past decades, a rapid increase in the number of beta-lactam-resistant clinical isolates is observed. Bacterial resistance to beta-lactam antibiotics can be achieved by any of the following strategies: producing inactivating enzymes called beta-lactamases, altering the beta-lactam targets of penicillin-binding proteins (PBPs), reducing transport of beta-lactams into the periplasmic space via changes in porins, and using the mechanisms for exclusion of beta-lactams by way of efflux pumps. Resistance may result from intrinsic properties of organisms, through gene mutations, and through plasmid- and transposon-specified genes.

Interactions and regulation (reference wiring, genes placed by orthology):
- BGM20_16095 [oxa] inhibits beta-Lactam antibiotics.
- beta-Lactam antibiotics inhibits BGM20_04875 [mrcA], BGM20_20330 [pbp2A] and BGM20_11540 [abcA]/BGM20_16040 [abcA].
- beta-Lactam antibiotics indirectly activates BGM20_21010 [oppA] group (BGM20_21010 [oppA], BGM20_21015 [oppB], BGM20_21020 [oppC], BGM20_21025 [oppD], BGM20_21030 [oppF]).
- BGM20_21010 [oppA] group indirectly activates BGM20_15865 [nagZ].
- BGM20_03980 [penP] inhibits beta-Lactam antibiotics.

Genes:
- BGM20_15865: hypothetical protein [K01207; EC 3.2.1.52]
- BGM20_21010: ABC transporter substrate-binding protein [K15580]
- BGM20_21015: peptide ABC transporter permease [K15581]
- BGM20_21020: diguanylate cyclase [K15582]
- BGM20_21025: peptide ABC transporter ATP-binding protein [K15583]
- BGM20_21030: peptide ABC transporter ATP-binding protein [K10823]
- BGM20_03980: class A beta-lactamase [K17836; EC 3.5.2.6]
- BGM20_11540: multidrug ABC transporter permease [K18104; EC 7.6.2.2]
- BGM20_16040: antibiotic ABC transporter ATP-binding protein [K18104; EC 7.6.2.2]
- BGM20_04875: peptidase [K05366; EC 2.4.99.28, 3.4.16.4]
- BGM20_20330: penicillin-binding protein [K12555; EC 2.4.99.28, 3.4.16.4]
- BGM20_16095: class D beta-lactamase [K17838; EC 3.5.2.6]
